# Alanine, aspartate and glutamate metabolism - Pseudomonas umsongensis
KEGG pathway pum00250
Organism: Pseudomonas umsongensis (Prokaryotes > Bacteria > other Gammaproteobacteria > Pseudomonas)
Genes are placed on KEGG's reference pathway by orthology. The organism may not use every step.
Class: Metabolism > Amino acid metabolism

GABA (gamma-Aminobutyrate) shunt (module M00027, partly present):
1) L-Glutamate => 4-Aminobutanoate. Reaction R00261. No gene is listed for this step.
2) 4-Aminobutanoate <=> Succinate semialdehyde. 4-Aminobutanoate + 2-Oxoglutarate <=> Succinate semialdehyde + L-Glutamate (R01648, EC 2.6.1.19). Catalysed by 5-aminovalerate/4-aminobutyrate aminotransferase: gabT (HGP31_01350). Alternatively: 4-Aminobutanoate + Pyruvate <=> Succinate semialdehyde + L-Alanine (R10178, EC 2.6.1.96). Catalysed by 4-aminobutyrate---pyruvate transaminase: HGP31_19430.
3) Succinate semialdehyde => Succinate. Succinate semialdehyde + NAD+ + H2O <=> Succinate + NADH + H+ (R00713, EC 1.2.1.16, 1.2.1.24). Catalysed by succinate-semialdehyde dehydrogenase / glutarate-semialdehyde dehydrogenase: gabD (HGP31_01345), HGP31_13000; succinate-semialdehyde dehydrogenase: HGP31_13600. Alternatively: Succinate semialdehyde + NADP+ + H2O <=> Succinate + NADPH + H+ (R00714, EC 1.2.1.16, 1.2.1.79). Catalysed by succinate-semialdehyde dehydrogenase / glutarate-semialdehyde dehydrogenase: gabD, HGP31_13000; succinate-semialdehyde dehydrogenase: HGP31_13600.

Further reactions:
* L-Glutamate <=> Ammonia + 2-Oxoglutarate. L-Glutamate + NAD+ + H2O <=> 2-Oxoglutarate + Ammonia + NADH + H+ (R00243, EC 1.4.1.2). Catalysed by glutamate dehydrogenase: HGP31_14600.
* L-Glutamate <=> Ammonia + 2-Oxoglutarate. L-Glutamate + NADP+ + H2O <=> 2-Oxoglutarate + Ammonia + NADPH + H+ (R00248, EC 1.4.1.13, 1.4.1.4). Catalysed by glutamate dehydrogenase (NADP+): gdhA (HGP31_27080); glutamate synthase (NADPH) large chain: gltB (HGP31_02315); glutamate synthase (NADPH) small chain: HGP31_02320.
* L-Glutamine + 2-Oxoglutarate => L-Glutamate. 2 L-Glutamate + NADP+ <=> L-Glutamine + 2-Oxoglutarate + NADPH + H+ (R00114, EC 1.4.1.13). Catalysed by glutamate synthase (NADPH) large chain: gltB; glutamate synthase (NADPH) small chain: HGP31_02320.
* L-Glutamate => L-Glutamine. ATP + L-Glutamate + Ammonia <=> ADP + Orthophosphate + L-Glutamine (R00253, EC 6.3.1.2). Catalysed by glutamine synthetase: glnA (HGP31_01990), HGP31_13260, HGP31_13410, HGP31_15945, HGP31_17545, HGP31_17745, glnT (HGP31_18515), HGP31_24595, HGP31_29800, HGP31_29810.
* L-Glutamine => Ammonia + L-Glutamate. L-Glutamine + H2O <=> L-Glutamate + Ammonia (R00256, EC 3.5.1.38, 6.3.5.5). Catalysed by carbamoyl-phosphate synthase large subunit: carB (HGP31_04045); carbamoyl-phosphate synthase small subunit: carA (HGP31_04040); glutamin-(asparagin-)ase: HGP31_11100.
* L-Glutamine => Carbamoyl phosphate. 2 ATP + L-Glutamine + HCO3- + H2O <=> 2 ADP + Orthophosphate + L-Glutamate + Carbamoyl phosphate (R00575, EC 6.3.5.5). Catalysed by carbamoyl-phosphate synthase large subunit: carB; carbamoyl-phosphate synthase small subunit: carA.
* 2-Oxoglutaramate => 2-Oxoglutarate. 2-Oxoglutaramate + H2O <=> 2-Oxoglutarate + Ammonia (R00269, EC 3.5.1.3). Catalysed by omega-amidase: HGP31_05410.
* L-Glutamine => D-Glucosamine 6-phosphate. L-Glutamine + D-Fructose 6-phosphate <=> L-Glutamate + D-Glucosamine 6-phosphate (R00768, EC 2.6.1.16). Catalysed by glutamine---fructose-6-phosphate transaminase (isomerizing): glmS (HGP31_00510).
* L-Glutamine => 5-Phosphoribosylamine. 5-Phosphoribosylamine + Diphosphate + L-Glutamate <=> L-Glutamine + 5-Phospho-alpha-D-ribose 1-diphosphate + H2O (R01072, EC 2.4.2.14). Catalysed by amidophosphoribosyltransferase: purF (HGP31_21550).
* (S)-1-Pyrroline-5-carboxylate <=> L-Glutamate. (S)-1-Pyrroline-5-carboxylate + NAD+ + 2 H2O <=> L-Glutamate + NADH + H+ (R00707, EC 1.2.1.88). Catalysed by RHH-type transcriptional regulator, proline utilization regulon repressor / proline dehydrogenase / delta 1-pyrroline-5-carboxylate dehydrogenase: putA (HGP31_02540).
* (S)-1-Pyrroline-5-carboxylate <=> L-Glutamate. (S)-1-Pyrroline-5-carboxylate + NADP+ + 2 H2O <=> L-Glutamate + NADPH + H+ (R00708, EC 1.2.1.88). Catalysed by RHH-type transcriptional regulator, proline utilization regulon repressor / proline dehydrogenase / delta 1-pyrroline-5-carboxylate dehydrogenase: putA.
* L-Alanine <=> Pyruvate. L-Alanine + 2-Oxoglutarate <=> Pyruvate + L-Glutamate (R00258, EC 2.6.1.2). Catalysed by alanine-synthesizing transaminase: HGP31_23420.
* 2-Oxosuccinamate => Oxaloacetate. 2-Oxosuccinamate + H2O <=> Oxaloacetate + Ammonia (R00348, EC 3.5.1.3). Catalysed by omega-amidase: HGP31_05410.
* L-Aspartate <=> Oxaloacetate. L-Aspartate + 2-Oxoglutarate <=> Oxaloacetate + L-Glutamate (R00355, EC 2.6.1.1). Catalysed by aspartate aminotransferase: HGP31_08105.
* L-Aspartate => Oxaloacetate. L-Aspartate + H2O + Oxygen <=> Oxaloacetate + Ammonia + Hydrogen peroxide (R00357, EC 1.4.3.16). Catalysed by L-aspartate oxidase: nadB (HGP31_07355).
* L-Asparagine => L-Aspartate. L-Asparagine + H2O <=> L-Aspartate + Ammonia (R00485, EC 3.5.1.1, 3.5.1.38). Catalysed by L-asparaginase: HGP31_00360, HGP31_05215; glutamin-(asparagin-)ase: HGP31_11100.
* L-Aspartate => Fumarate. L-Aspartate <=> Fumarate + Ammonia (R00490, EC 4.3.1.1). Catalysed by aspartate ammonia-lyase: aspA (HGP31_00350).
* L-Aspartate <=> L-Asparagine. ATP + L-Aspartate + L-Glutamine + H2O <=> AMP + Diphosphate + L-Asparagine + L-Glutamate (R00578, EC 6.3.5.4). Catalysed by asparagine synthase (glutamine-hydrolysing): HGP31_23665.
* L-Aspartate => N6-(1,2-Dicarboxyethyl)-AMP. GTP + IMP + L-Aspartate <=> GDP + Orthophosphate + N6-(1,2-Dicarboxyethyl)-AMP (R01135, EC 6.3.4.4). Catalysed by adenylosuccinate synthase: HGP31_02900.
* N6-(1,2-Dicarboxyethyl)-AMP => Fumarate. N6-(1,2-Dicarboxyethyl)-AMP <=> Fumarate + AMP (R01083, EC 4.3.2.2). Catalysed by adenylosuccinate lyase: purB (HGP31_20245).
* L-Aspartate => N-Carbamoyl-L-aspartate. Carbamoyl phosphate + L-Aspartate <=> Orthophosphate + N-Carbamoyl-L-aspartate (R01397, EC 2.1.3.2). Catalysed by aspartate carbamoyltransferase catalytic subunit: HGP31_29345.
* L-Aspartate => N-(L-Arginino)succinate. ATP + L-Citrulline + L-Aspartate <=> AMP + Diphosphate + N-(L-Arginino)succinate (R01954, EC 6.3.4.5). Catalysed by argininosuccinate synthase: HGP31_25955.
* N-(L-Arginino)succinate => Fumarate. N-(L-Arginino)succinate <=> Fumarate + L-Arginine (R01086, EC 4.3.2.1). Catalysed by argininosuccinate lyase: argH (HGP31_30175).

Compounds on the reference map, across all species:
Ammonia; Pyruvate; L-Glutamate; 2-Oxoglutarate; Oxaloacetate; L-Alanine; Succinate; L-Aspartate; L-Glutamine; Fumarate; L-Asparagine; Citrate; Carbamoyl phosphate; Succinate semialdehyde; 4-Aminobutanoate; D-Glucosamine 6-phosphate; D-Aspartate; N-Carbamoyl-L-aspartate; 2-Oxoglutaramate; N-Acetyl-L-aspartate; 2-Oxosuccinamate; 5-Phosphoribosylamine; N-(L-Arginino)succinate; N6-(1,2-Dicarboxyethyl)-AMP; (S)-1-Pyrroline-5-carboxylate; N-Acetylaspartylglutamate; beta-Citryl-L-glutamate; N-Acetylaspartylglutamylglutamate

Related pathways:
* Glycolysis / Gluconeogenesis; Citrate cycle (TCA cycle); Arginine biosynthesis; Purine metabolism; Pyrimidine metabolism; Glycine, serine and threonine metabolism; Monobactam biosynthesis; Lysine biosynthesis; Arginine and proline metabolism; Histidine metabolism; beta-Alanine metabolism; Cyanoamino acid metabolism; D-Amino acid metabolism; Glutathione metabolism; Amino sugar and nucleotide sugar metabolism; Pyruvate metabolism; Glyoxylate and dicarboxylate metabolism; Butanoate metabolism; C5-Branched dibasic acid metabolism; Nicotinate and nicotinamide metabolism; Pantothenate and CoA biosynthesis; Porphyrin metabolism; Nitrogen metabolism
